# Nitrogen metabolism - Mycobacterium lepraemurium
KEGG pathway mlp00910
Organism: Mycobacterium lepraemurium (Prokaryotes > Bacteria > Actinomycetota > Mycobacterium)
Derived from the reference map by orthology, which does not show that the pathway is active here.
Class: Metabolism > Energy metabolism

[Dissimilatory nitrate reduction, nitrate => ammonia (module M00530, partly present)]
Step 1: Nitrate => Nitrite. Nitrite + Acceptor + H2O <=> Nitrate + Reduced acceptor (R00798, EC 1.7.99.-). Catalysed by nitrate reductase / nitrite oxidoreductase, alpha subunit: MLM_1234; nitrate reductase / nitrite oxidoreductase, beta subunit: MLM_1235; nitrate reductase gamma subunit: MLM_1237. Alternatively: Nitrate + Hydroquinone <=> Nitrite + Quinone + H2O (R09497, EC 1.7.5.1). Catalysed by nitrate reductase / nitrite oxidoreductase, alpha subunit: MLM_1234; nitrate reductase / nitrite oxidoreductase, beta subunit: MLM_1235; nitrate reductase gamma subunit: MLM_1237.
Step 2: Nitrite => Ammonia. Reaction R00787 or R05712. No gene is listed for this step.

[Further reactions]
  Ammonia => L-Glutamine. ATP + L-Glutamate + Ammonia <=> ADP + Orthophosphate + L-Glutamine (R00253, EC 6.3.1.2). Catalysed by glutamine synthetase: MLM_1953, MLM_1957.
  L-Glutamate <=> Ammonia. L-Glutamate + NAD+ + H2O <=> 2-Oxoglutarate + Ammonia + NADH + H+ (R00243, EC 1.4.1.2). Catalysed by glutamate dehydrogenase: MLM_2815.
  L-Glutamate <=> Ammonia. L-Glutamate + NADP+ + H2O <=> 2-Oxoglutarate + Ammonia + NADPH + H+ (R00248, EC 1.4.1.13). Catalysed by glutamate synthase (NADPH) large chain: MLM_0112; glutamate synthase (NADPH) small chain: MLM_0113.
  L-Glutamine => L-Glutamate. 2 L-Glutamate + NADP+ <=> L-Glutamine + 2-Oxoglutarate + NADPH + H+ (R00114, EC 1.4.1.13). Catalysed by glutamate synthase (NADPH) large chain: MLM_0112; glutamate synthase (NADPH) small chain: MLM_0113.
  CO2 => HCO3-. HCO3- + H+ <=> CO2 + H2O (R10092, EC 4.2.1.1). Catalysed by carbonic anhydrase: MLM_0709, MLM_1366.
  HCO3- + Cyanate => Carbamate. Cyanate + H+ + HCO3- <=> CO2 + Carbamate (R03546, EC 4.2.1.104). Catalysed by cyanate lyase: MLM_3698.
  2-Nitropropane => Nitrite. Ethylnitronate + Oxygen + Reduced FMN <=> Acetaldehyde + Nitrite + FMN + H2O (R00025, EC 1.13.12.16). Catalysed by nitronate monooxygenase: MLM_1429, MLM_1598.

[Other genes on the map]
  MLM_0477: nitrate/nitrite transporter [K02575]
  MLM_1812: nitrate/nitrite transporter [K02575]
